DTTP biosynthesis in Chimaeribacter californicus

Class: Pyrimidine metabolism. Proteins placed by automatic annotation (unreviewed entries).

Member: thymidylate synthase (EC 2.1.1.45). Genes: thyA (CYR55_18235, A0A2N5DYW5)
  dUMP + (6R)-5,10-methylene-5,6,7,8-tetrahydrofolate = 7,8-dihydrofolate + dTMP [RHEA:12104]
